O-Antigen nucleotide sugar biosynthesis - Engelhardtia mirabilis
KEGG pathway pbap00541
Organism: Engelhardtia mirabilis (Prokaryotes > Bacteria > Planctomycetota > Engelhardtia)
Projected from a reference pathway through KEGG orthologs, so not all of it need apply to this organism.
Only part of this genome's gene assignments is listed here.
Class: Metabolism > Glycan biosynthesis and metabolism

ADP-LDmanHep biosynthesis, sedoheptulose-7P => ADP-LDmanHep (module M00064, complete in this genome):
1. Sedoheptulose 7-phosphate <=> D-glycero-beta-D-manno-Heptose 7-phosphate (R05645, EC 5.3.1.28). Catalysed by D-sedoheptulose 7-phosphate isomerase: gmhA (Pla133_51920).
2. D-glycero-beta-D-manno-Heptose 7-phosphate => D-glycero-beta-D-manno-Heptose 1,7-bisphosphate. ATP + D-glycero-beta-D-manno-Heptose 7-phosphate <=> ADP + D-glycero-beta-D-manno-Heptose 1,7-bisphosphate (R05646, EC 2.7.1.167). Catalysed by D-beta-D-heptose 7-phosphate kinase / D-beta-D-heptose 1-phosphate adenosyltransferase: hldE_4 (Pla133_40620); D-glycero-beta-D-manno-heptose-7-phosphate kinase: hldE_3 (Pla133_40380).
3. D-glycero-beta-D-manno-Heptose 1,7-bisphosphate => D-glycero-beta-D-manno-Heptose 1-phosphate. D-glycero-beta-D-manno-Heptose 1,7-bisphosphate + H2O <=> D-glycero-beta-D-manno-Heptose 1-phosphate + Orthophosphate (R05647, EC 3.1.3.82). Catalysed by D-glycero-D-manno-heptose 1,7-bisphosphate phosphatase: gmhB (Pla133_23620).
4. D-glycero-beta-D-manno-Heptose 1-phosphate => ADP-D-glycero-beta-D-manno-heptose. ATP + D-glycero-beta-D-manno-Heptose 1-phosphate <=> Diphosphate + ADP-D-glycero-beta-D-manno-heptose (R05644, EC 2.7.7.70). Catalysed by D-beta-D-heptose 7-phosphate kinase / D-beta-D-heptose 1-phosphate adenosyltransferase: hldE_4; D-glycero-beta-D-manno-heptose 1-phosphate adenylyltransferase: hldE_2 (Pla133_40370).
5. ADP-D-glycero-beta-D-manno-heptose <=> ADP-L-glycero-beta-D-manno-heptose (R05176, EC 5.1.3.20). Catalysed by ADP-L-glycero-D-manno-heptose 6-epimerase: hldD (Pla133_44190).

CMP-KDO biosynthesis, ribulose-5P => CMP-KDO (module M00063, complete in this genome):
1. D-Ribulose 5-phosphate <=> D-Arabinose 5-phosphate. D-Arabinose 5-phosphate <=> D-Ribulose 5-phosphate (R01530, EC 5.3.1.13). Catalysed by arabinose-5-phosphate isomerase: kdsD (Pla133_00100).
2. D-Arabinose 5-phosphate => 3-Deoxy-D-manno-octulosonate 8-phosphate. 3-Deoxy-D-manno-octulosonate 8-phosphate + Orthophosphate <=> Phosphoenolpyruvate + D-Arabinose 5-phosphate + H2O (R03254, EC 2.5.1.55). Catalysed by 2-dehydro-3-deoxyphosphooctonate aldolase (KDO 8-P synthase): kdsA (Pla133_41070).
3. 3-Deoxy-D-manno-octulosonate 8-phosphate => 3-Deoxy-D-manno-octulosonate. 3-Deoxy-D-manno-octulosonate 8-phosphate + H2O <=> 3-Deoxy-D-manno-octulosonate + Orthophosphate (R03350, EC 3.1.3.45). Catalysed by 3-deoxy-D-manno-octulosonate 8-phosphate phosphatase (KDO 8-P phosphatase): kdsC (Pla133_00090).
4. 3-Deoxy-D-manno-octulosonate => CMP-3-deoxy-D-manno-octulosonate. CTP + 3-Deoxy-D-manno-octulosonate <=> Diphosphate + CMP-3-deoxy-D-manno-octulosonate (R03351, EC 2.7.7.38). Catalysed by 3-deoxy-manno-octulosonate cytidylyltransferase (CMP-KDO synthetase): kpsU (Pla133_37030).

GDP-D-Rha biosynthesis, GDP-Man => GDP-D-Rha (module M01018, complete in this genome):
1. GDP-mannose => GDP-4-dehydro-6-deoxy-D-mannose. GDP-mannose <=> GDP-4-dehydro-6-deoxy-D-mannose + H2O (R00888, EC 4.2.1.47). Catalysed by GDPmannose 4,6-dehydratase: gmd (Pla133_24830).
2. GDP-4-dehydro-6-deoxy-D-mannose => GDP-6-deoxy-D-mannose. GDP-6-deoxy-D-mannose + NAD+ <=> GDP-4-dehydro-6-deoxy-D-mannose + NADH + H+ (R03397, EC 1.1.1.281). Catalysed by GDP-4-dehydro-6-deoxy-D-mannose reductase: rmd (Pla133_24840). Alternatively: GDP-6-deoxy-D-mannose + NADP+ <=> GDP-4-dehydro-6-deoxy-D-mannose + NADPH + H+ (R03399, EC 1.1.1.281). Catalysed by GDP-4-dehydro-6-deoxy-D-mannose reductase: rmd.

dTDP-L-Rha biosynthesis, Glc-1P => dTDP-L-Rha (module M00793, complete in this genome):
1. D-Glucose 1-phosphate => dTDP-glucose. dTTP + D-Glucose 1-phosphate <=> Diphosphate + dTDP-glucose (R02328, EC 2.7.7.24). Catalysed by glucose-1-phosphate thymidylyltransferase: rmlA_1 (Pla133_04290), rmlA_2 (Pla133_25060), rmlA_3 (Pla133_33350).
2. dTDP-glucose => dTDP-4-oxo-6-deoxy-D-glucose. Reaction R06513.
3. dTDP-4-oxo-6-deoxy-D-glucose => dTDP-4-dehydro-beta-L-rhamnose. Reaction R06514.
4. dTDP-4-dehydro-beta-L-rhamnose => dTDP-L-rhamnose. dTDP-L-rhamnose + NADP+ <=> dTDP-4-dehydro-beta-L-rhamnose + NADPH + H+ (R02777, EC 1.1.1.133). Catalysed by dTDP-4-dehydrorhamnose reductase: rmlD_1 (Pla133_25070), rmlD_2 (Pla133_41010).

GDP-DDmanHep biosynthesis, sedoheptulose-7P => GDP-DDmanHep (module M01028, partly present):
1. Sedoheptulose 7-phosphate <=> D-glycero-alpha-D-manno-Heptose 7-phosphate (R09769, EC 5.3.1.28). Catalysed by D-sedoheptulose 7-phosphate isomerase: gmhA.
2. D-glycero-alpha-D-manno-Heptose 7-phosphate => D-glycero-alpha-D-manno-Heptose 1,7-bisphosphate. D-glycero-alpha-D-manno-Heptose 7-phosphate + ATP <=> D-glycero-alpha-D-manno-Heptose 1,7-bisphosphate + ADP (R09770, EC 2.7.1.168). Catalysed by D-glycero-alpha-D-manno-heptose-7-phosphate kinase: hddA (Pla133_04300).
3. D-glycero-alpha-D-manno-Heptose 1,7-bisphosphate => D-glycero-alpha-D-manno-Heptose 1-phosphate. D-glycero-alpha-D-manno-Heptose 1,7-bisphosphate + H2O <=> D-glycero-alpha-D-manno-Heptose 1-phosphate + Orthophosphate (R09771, EC 3.1.3.83). Catalysed by D-glycero-D-manno-heptose 1,7-bisphosphate phosphatase: gmhB.
4. D-glycero-alpha-D-manno-Heptose 1-phosphate => GDP-D-glycero-alpha-D-manno-heptose. Reaction R09772.

Further reactions:
UDP-glucose => UDP-glucuronate. UDP-glucose + H2O + 2 NAD+ <=> UDP-glucuronate + 2 NADH + 2 H+ (R00286, EC 1.1.1.22). Catalysed by UDPglucose 6-dehydrogenase: tuaD (Pla133_48420).
UDP-L-Ara4FN => Undecaprenyl phosphate alpha-L-Ara4FN. UDP-L-Ara4FN + di-trans,poly-cis-Undecaprenyl phosphate <=> Undecaprenyl phosphate alpha-L-Ara4FN + UDP (R07661, EC 2.4.2.53). Catalysed by undecaprenyl-phosphate 4-deoxy-4-formamido-L-arabinose transferase: arnC_4 (Pla133_28300).
CDP-3,6-dideoxy-D-glucose <=> CDP-3,6-dideoxy-D-mannose (R04266, EC 5.1.3.10). Catalysed by CDP-paratose 2-epimerase: rfbE (Pla133_23470).
UDP-N-acetyl-alpha-D-glucosamine => UDP-N-acetyl-2-amino-2-deoxy-D-glucuronate. UDP-N-acetyl-alpha-D-glucosamine + 2 NAD+ + H2O <=> UDP-N-acetyl-2-amino-2-deoxy-D-glucuronate + 2 NADH + 2 H+ (R00421, EC 1.1.1.136). Catalysed by UDP-N-acetyl-D-glucosamine dehydrogenase: wbpA (Pla133_22160).
dTDP-4-oxo-6-deoxy-D-glucose => dTDP-4-amino-4,6-dideoxy-D-galactose. dTDP-4-amino-4,6-dideoxy-D-galactose + 2-Oxoglutarate <=> dTDP-4-oxo-6-deoxy-D-glucose + L-Glutamate (R04438, EC 2.6.1.59). Catalysed by dTDP-4-amino-4,6-dideoxygalactose transaminase: rffA (Pla133_05520).
D-Mannose 1-phosphate <=> GDP-mannose. GTP + D-Mannose 1-phosphate <=> Diphosphate + GDP-mannose (R00885, EC 2.7.7.13). Catalysed by mannose-1-phosphate guanylyltransferase: manC (Pla133_36240).
N-Acetyl-alpha-D-glucosamine 1-phosphate => UDP-N-acetyl-alpha-D-glucosamine. UTP + N-Acetyl-alpha-D-glucosamine 1-phosphate <=> Diphosphate + UDP-N-acetyl-alpha-D-glucosamine (R00416, EC 2.7.7.23). Catalysed by bifunctional UDP-N-acetylglucosamine pyrophosphorylase / glucosamine-1-phosphate N-acetyltransferase: glmU (Pla133_40110).

Modules complete in this genome:
CMP-KDO biosynthesis, ribulose-5P => CMP-KDO (M00063)
ADP-LDmanHep biosynthesis, sedoheptulose-7P => ADP-LDmanHep (M00064)
dTDP-L-Rha biosynthesis, Glc-1P => dTDP-L-Rha (M00793)
GDP-D-Rha biosynthesis, GDP-Man => GDP-D-Rha (M01018)
